Acetyl-CoA biosynthesis in Thyridium curvatum

Class: Metabolic intermediate biosynthesis. Proteins placed by automatic annotation (unreviewed entries).

Sub-pathway: acetyl-CoA from acetate
Step 1 of 2: acetate kinase (EC 2.7.2.1). Genes: E0L32_003087 (A0A507BFA5)
  acetate + ATP = acetyl phosphate + ADP [RHEA:11352]
